A KEGG organism pathway
Organism: Methylovorus glucosotrophus (Prokaryotes > Bacteria > Betaproteobacteria > Methylovorus)
Derived from the reference map by orthology, which does not show that the pathway is active here.

Reactions:
- Malonyl-CoA + Acyl-carrier protein => Malonyl-[acyl-carrier protein]. Malonyl-CoA + Acyl-carrier protein <=> CoA + Malonyl-[acyl-carrier protein] (R01626, EC 2.3.1.39). Catalysed by [acyl-carrier-protein] S-malonyltransferase: Msip34_1387.
- Apo-[acyl-carrier protein] => Acyl-carrier protein. CoA + Apo-[acyl-carrier protein] <=> Adenosine 3',5'-bisphosphate + Acyl-carrier protein (R01625, EC 2.7.8.7). Catalysed by holo-[acyl-carrier protein] synthase: Msip34_1776.

Other genes on the map:
- Msip34_1385: acyl carrier protein [K02078]
- Msip34_1201: phosphopantetheine-binding [K02078]

Name of this pathway: Mycolic acid biosynthesis - Methylovorus glucosotrophus
KEGG pathway mei00074
Class: Metabolism > Lipid metabolism
